Organism: Rhodopirellula baltica SH 1, genome GCF_000196115.1 (Planctomycetota); 11 of 11 orthologous groups of one pathway present.

- IlvA, Threonine deaminase (COG1171; EC 4.3.1.19): RB_RS10340 (WP_011120302.1, 415 aa)
  L-threonine = 2-oxobutanoate + NH4(+)
- IlvB, Acetolactate synthase large subunit (COG0028; EC 2.2.1.6): RB_RS26855 (WP_007327661.1, 597 aa)
  2 pyruvate + H(+) = (2S)-2-acetolactate + CO2
- IlvH, Acetolactate synthase small subunit (COG0440; EC 2.2.1.6): RB_RS20245 (WP_007339870.1, 179 aa)
  2 pyruvate + H(+) = (2S)-2-acetolactate + CO2
- IlvC, Ketol-acid reductoisomerase (COG0059; EC 1.1.1.86): RB_RS20240 (WP_007339869.1, 334 aa)
  (1) (2R)-2,3-dihydroxy-3-methylbutanoate + NADP(+) = (2S)-2-acetolactate + NADPH + H(+). (2) (2R,3R)-2,3-dihydroxy-3-methylpentanoate + NADP(+) = (S)-2-ethyl-2-hydroxy-3-oxobutanoate + NADPH + H(+)
- IlvD, Dihydroxyacid dehydratase (COG0129; EC 4.2.1.9): RB_RS02965 (WP_011118389.1, 577 aa), RB_RS24725 (WP_011123489.1, 671 aa), RB_RS25125 (WP_164922486.1, 567 aa)
  (2R)-2,3-dihydroxy-3-methylbutanoate = 3-methyl-2-oxobutanoate + H2O
- LeuA, Isopropylmalate synthase (COG0119; EC 2.3.3.13): RB_RS02595 (WP_007332450.1, 530 aa), RB_RS26565 (WP_164922561.1, 536 aa)
  3-methyl-2-oxobutanoate + acetyl-CoA + H2O = (2S)-2-isopropylmalate + CoA + H(+)
- LeuC, 3-isopropylmalate dehydratase large subunit (COG0065; EC 4.2.1.33): RB_RS26370 (WP_007340234.1, 485 aa)
  (2R,3S)-3-isopropylmalate = (2S)-2-isopropylmalate
- LeuD, 3-isopropylmalate dehydratase small subunit (COG0066; EC 4.2.1.33): RB_RS26375 (WP_007330456.1, 196 aa)
  (2R,3S)-3-isopropylmalate = (2S)-2-isopropylmalate
- IlvE, Branched-chain amino acid aminotransferase (COG0115; EC 2.6.1.42): RB_RS11625 (WP_164921898.1, 308 aa), RB_RS16615 (WP_007336792.1, 285 aa)
  L-leucine + 2-oxoglutarate = 4-methyl-2-oxopentanoate + L-glutamate
- AspB, Alanine aminotransferase (COG0436; EC 2.6.1.2): RB_RS13945 (WP_011121115.1, 424 aa), RB_RS15955 (WP_037201246.1, 434 aa), RB_RS16810 (WP_164922132.1, 371 aa)
  L-alanine + 2-oxoglutarate = pyruvate + L-glutamate
- TyrB, Aromatic amino acid transferase (COG1448; EC 2.6.1.57): RB_RS26775 (WP_007335565.1, 397 aa)
  an aromatic L-alpha-amino acid + 2-oxoglutarate = an aromatic oxo-acid + L-glutamate

Pathway or system: Isoleucine, leucine, valine biosynthesis.
